Organism: Gossypium hirsutum
Source: MapMan bin assignment (PLAZA 5.0)

Genes assigned to this bin (14):
Gohir.A02G044600, Gohir.A03G108133, Gohir.A05G007500, Gohir.A08G035800, Gohir.A09G231800, Gohir.A10G106000, Gohir.A13G095200, Gohir.D02G050500, Gohir.D02G133200, Gohir.D05G008400, Gohir.D08G046500, Gohir.D09G232900, Gohir.D10G162166, Gohir.D13G089400

MapMan bin: Polyamine metabolism > spermidine biosynthesis > S-adenosyl methionine decarboxylase
Identifier: 8.2.1
Parent bin: Polyamine metabolism > spermidine biosynthesis
